Protein homeostasis > ubiquitin-proteasome system > ubiquitin-fold protein conjugation > ubiquitin conjugation (ubiquitylation) > ubiquitin-ligase E3 activities
Brassica oleracea, MapMan bin assignment (PLAZA 5.0)

Identifier: 19.2.2.1.4
Parent bin: Protein homeostasis > ubiquitin-proteasome system > ubiquitin-fold protein conjugation > ubiquitin conjugation (ubiquitylation)
Child terms with annotated genes: Protein homeostasis > ubiquitin-proteasome system > ubiquitin-fold protein conjugation > ubiquitin conjugation (ubiquitylation) > ubiquitin-ligase E3 activities > HECT-type E3 ligase activities (11); Protein homeostasis > ubiquitin-proteasome system > ubiquitin-fold protein conjugation > ubiquitin conjugation (ubiquitylation) > ubiquitin-ligase E3 activities > U-Box E3 ligase activities (65); Protein homeostasis > ubiquitin-proteasome system > ubiquitin-fold protein conjugation > ubiquitin conjugation (ubiquitylation) > ubiquitin-ligase E3 activities > RING-domain E3 ligase activities (375); Protein homeostasis > ubiquitin-proteasome system > ubiquitin-fold protein conjugation > ubiquitin conjugation (ubiquitylation) > ubiquitin-ligase E3 activities > RBR-type E3 ligase activities (40)

Protein homeostasis > ubiquitin-proteasome system > ubiquitin-fold protein conjugation > ubiquitin conjugation (ubiquitylation) > ubiquitin-ligase E3 activities > HECT-type E3 ligase activities (11):
BolC1t04670H BolC2t06068H BolC2t10081H BolC3t12682H BolC3t15914H BolC3t19969H BolC4t25555H BolC5t33666H BolC9t55170H BolC9t55174H BolC9t56229H

Protein homeostasis > ubiquitin-proteasome system > ubiquitin-fold protein conjugation > ubiquitin conjugation (ubiquitylation) > ubiquitin-ligase E3 activities > U-Box E3 ligase activities (65):
BolC3t18413H, BolC1t02991H, BolC4t25639H, BolC1t05553H, BolC7t42309H, BolC7t46600H, BolC7t42126H, BolC6t40083H, BolC4t26820H, BolC7t42819H, BolC3t16550H, BolC4t25318H, BolC3t16298H, BolC4t26534H, BolC5t33296H, BolC6t39571H, BolC4t27831H, BolC7t45214H, BolC3t19713H, BolC4t26267H, BolC2t08312H, BolC6t39345H, BolC4t27975H, BolC1t04443H, BolC2t12290H,
BolC4t22866H, BolC9t53776H, BolC2t08452H, BolC3t17263H, BolC3t19313H, BolC3t16549H, BolC4t27330H, BolC3t16794H, BolC5t29629H, BolC1t03267H, BolC3t19646H, BolC7t42606H, BolC7t41101H, BolC5t34274H, BolC8t50602H, BolC5t31540H, BolC1t00242H, BolC3t20268H, BolC2t12456H, BolC5t34648H, BolC3t19837H, BolC5t30924H, BolC8t49664H, BolC4t22867H, BolC1t05286H,
BolC8t50613H, BolC8t51576H, BolC8t47187H, BolC5t34649H, BolC5t35060H, BolC5t33414H, BolC9t53972H, BolC3t19503H, BolC3t14722H, BolC3t20280H, BolC7t42953H, BolC1t03650H, BolC5t31370H, BolC8t50389H, BolC9t54000H

Protein homeostasis > ubiquitin-proteasome system > ubiquitin-fold protein conjugation > ubiquitin conjugation (ubiquitylation) > ubiquitin-ligase E3 activities > RING-domain E3 ligase activities (375):
BolC2t09002H BolC6t39936H BolC2t10283H BolC4t24504H BolC5t34169H BolC5t29761H BolC4t26871H BolC6t35523H BolC1t04503H BolC4t21671H BolC2t07511H BolC6t38456H BolC5t30857H BolC7t45898H BolC3t16619H BolC5t33114H BolC5t31013H BolC1t02381H BolC3t13080H BolC4t28072H BolC6t37206H BolC3t17924H BolC4t27917H BolC7t44603H BolC6t39417H
BolC6t38331H BolC7t42608H BolC3t14716H BolC7t45824H BolC7t46245H BolC3t21026H BolC9t55619H BolC9t54576H BolC6t39207H BolC1t05825H BolC2t12277H BolC3t13263H BolC2t06086H BolC6t35259H BolC8t46814H BolC7t46541H BolC1t05706H BolC9t57035H BolC5t34178H BolC6t38154H BolC2t06083H BolC4t24998H BolC2t07244H BolC9t56573H BolC9t54749H
BolC8t49915H BolC3t21521H BolC3t13809H BolC7t46085H BolC3t19463H BolC7t40805H BolC7t43868H BolC6t40256H BolC2t09121H BolC1t02312H BolC3t15175H BolC5t34748H BolC2t07342H BolC2t11878H BolC8t52145H BolC7t44380H BolC1t05433H BolC5t29799H BolC7t46028H BolC3t18598H BolC9t53213H BolC8t49464H BolC2t09391H BolC5t30262H BolC5t31009H
BolC5t32580H BolC4t22922H BolC8t51358H BolC5t34488H BolC9t54582H BolC8t52115H BolC8t48706H BolC2t06914H BolC5t34491H BolC7t40478H BolC4t28639H BolC3t16217H BolC2t08513H BolC7t40954H BolC9t58197H BolC3t16957H BolC4t24647H BolC1t02192H BolC3t16490H BolC9t53097H BolC4t24547H BolC6t36066H BolC6t38607H BolC1t05162H BolC3t14013H
BolC9t57622H BolC5t34115H BolC1t00632H BolC8t50956H BolC6t39684H BolC4t28465H BolC9t53502H BolC3t19642H BolC4t22970H BolC6t37958H BolC4t24996H BolC3t20112H BolC7t41247H BolC3t15483H BolC3t21302H BolC2t09726H BolC6t36992H BolC3t14718H BolC6t36127H BolC9t57155H BolC5t34769H BolC6t40086H BolC5t33899H BolC6t39235H BolC4t21664H
BolC5t34826H BolC1t01848H BolC1t05690H BolC5t33407H BolC4t21985H BolC9t59683H BolC4t28464H BolC1t04735H BolC3t19350H BolC6t38175H BolC9t54163H BolC3t18981H BolC3t19424H BolC3t15634H BolC9t55452H BolC3t18697H BolC4t27971H BolC4t24677H BolC8t48744H BolC2t08663H BolC4t24514H BolC1t04012H BolC3t18637H BolC6t35975H BolC5t29035H
BolC1t01349H BolC1t00305H BolC6t35647H BolC5t30625H BolC3t15176H BolC3t18101H BolC2t06619H BolC3t16439H BolC7t44818H BolC5t30474H BolC4t28445H BolC9t53174H BolC6t39882H BolC6t38007H BolC4t28679H BolC1t00848H BolC9t54095H BolC2t10645H BolC3t21272H BolC9t60077H BolC4t22169H BolC2t09029H BolC8t51245H BolC5t34859H BolC4t21797H
BolC8t51325H BolC7t42478H BolC6t37303H BolC7t44605H BolC5t29954H BolC5t31290H BolC9t57815H BolC6t37823H BolC1t04732H BolC5t31910H BolC8t47539H BolC9t55737H BolC2t09810H BolC9t56323H BolC8t48778H BolC8t47238H BolC4t25209H BolC9t60092H BolC6t36707H BolC8t47240H BolC3t13859H BolC3t17270H BolC6t39079H BolC3t13079H BolC6t36231H
BolC3t15857H BolC4t22290H BolC7t44477H BolC7t46057H BolC4t21986H BolC3t12609H BolC9t53931H BolC6t36636H BolC8t49311H BolC4t23859H BolC6t36129H BolC3t15016H BolC6t39077H BolC4t21873H BolC6t40316H BolC1t01139H BolC5t33196H BolC8t48758H BolC2t09989H BolC3t20510H BolC4t21988H BolC8t51223H BolC1t04384H BolC7t45558H BolC4t21959H
BolC4t22969H BolC6t36384H BolC8t51118H BolC8t48726H BolSC21t60301H BolC8t52758H BolC2t09745H BolC2t08999H BolC7t42640H BolC7t46415H BolC7t43774H BolC7t41914H BolC7t40549H BolC6t36995H BolC5t33199H BolC1t00333H BolC5t34487H BolC7t45435H BolC9t59476H BolC5t28967H BolC4t26284H BolC4t24013H BolC6t37052H BolC9t59866H BolC9t60093H
BolC3t13472H BolC6t39826H BolC9t57544H BolC7t41916H BolC8t49934H BolC9t59111H BolC9t57956H BolC5t29956H BolC3t15107H BolC8t49305H BolC1t02422H BolC6t39373H BolC5t33941H BolC2t06417H BolC7t43537H BolC3t14799H BolC9t59777H BolC3t17011H BolC3t18497H BolC1t01137H BolC5t28914H BolC7t42234H BolC9t60089H BolC8t49187H BolC6t37662H
BolC1t03235H BolC2t08131H BolC7t46314H BolC9t59905H BolC2t08998H BolC4t26543H BolC4t28078H BolC5t33406H BolC1t04734H BolC5t30640H BolC6t39925H BolC8t52211H BolC8t51186H BolC8t52252H BolC8t49309H BolC2t11017H BolC4t22931H BolC7t43710H BolC5t31923H BolC2t08802H BolC5t33717H BolC4t28249H BolC3t20948H BolC9t59773H BolC7t40986H
BolC6t37099H BolC3t17365H BolC2t11163H BolC6t37917H BolC3t16422H BolC4t27821H BolC7t46128H BolC8t49667H BolC1t03896H BolC2t06266H BolC5t33940H BolC8t52135H BolC5t33382H BolC6t38499H BolC1t05630H BolC2t09519H BolC6t36811H BolC8t49862H BolC4t26051H BolC9t58056H BolC2t12307H BolC6t35525H BolC3t13084H BolC1t02151H BolC7t42314H
BolC3t20314H BolC4t22223H BolC4t26058H BolC3t16320H BolC6t37661H BolC1t04375H BolC8t51246H BolC8t48327H BolC2t11601H BolC8t51216H BolC8t50955H BolC3t17119H BolC6t38210H BolC3t17284H BolC2t09517H BolC3t21569H BolC3t13082H BolC1t01021H BolC7t46562H BolC2t09006H BolC3t21590H BolC3t15748H BolC6t35526H BolC6t39885H BolC9t59775H
BolC6t39711H BolC6t39292H BolC9t54313H BolC2t09574H BolC9t59434H BolC7t44337H BolC1t04504H BolC4t27331H BolC3t18072H BolC3t16871H BolC5t31304H BolC4t22398H BolC6t40344H BolC9t54515H BolC7t43132H BolC2t12377H BolC2t08011H BolC1t01999H BolC3t18129H BolC9t58604H BolC8t51794H BolC8t50803H BolC3t16919H BolC4t28771H BolC2t05990H

Protein homeostasis > ubiquitin-proteasome system > ubiquitin-fold protein conjugation > ubiquitin conjugation (ubiquitylation) > ubiquitin-ligase E3 activities > RBR-type E3 ligase activities (40):
BolC1t00428H, BolC1t01153H, BolC1t01155H, BolC1t01342H, BolC2t06333H, BolC2t06483H, BolC2t07564H, BolC2t08276H, BolC2t11055H, BolC2t11506H, BolC3t13030H, BolC3t13105H, BolC3t14448H, BolC3t14476H, BolC3t15522H, BolC3t18526H, BolC3t19257H, BolC3t19275H, BolC3t19303H, BolC4t23347H, BolC4t23876H, BolC4t27127H, BolC4t27585H, BolC4t27613H, BolC4t27614H,
BolC5t29198H, BolC5t29201H, BolC5t29463H, BolC5t32623H, BolC5t33988H, BolC7t41184H, BolC8t47020H, BolC8t51389H, BolC8t51438H, BolC9t53293H, BolC9t58139H, BolC9t58140H, BolC9t58812H, BolC9t59477H, BolC9t59573H
